Target: Or1l8
Organism: Mus musculus (translated from human by orthology)
Evidence: text mining, prediction, high-throughput screens or automatic expansion of pathway diagrams; not curated as such by hand
Identifier: Q8VFP6

Text-mined or predicted regulation:
1. Transcription factors without a cited paper, each regulates transcription of Or1l8: Fos [PAZAR, DoRothEA confidence D]